# Amino acid metabolism > biosynthesis > pyruvate family > pyruvate-derived amino acids

Organism: Sorghum bicolor
Source: MapMan bin assignment (PLAZA 5.0)

Amino acid metabolism > biosynthesis > pyruvate family > pyruvate-derived amino acids > acetolactate synthase complex (3):
LOC8056085 LOC8076795 LOC8056510

Amino acid metabolism > biosynthesis > pyruvate family > pyruvate-derived amino acids > ketol-acid reductoisomerase (2):
- LOC8058252 (ketol-acid reductoisomerase, chloroplastic)
- LOC8083782 (ketol-acid reductoisomerase, chloroplastic)

Amino acid metabolism > biosynthesis > pyruvate family > pyruvate-derived amino acids > dihydroxy-acid dehydratase (1):
LOC8057977

Amino acid metabolism > biosynthesis > pyruvate family > pyruvate-derived amino acids > valine/leucine/isoleucine aminotransferase (4):
LOC110435962, LOC110431692, LOC8064642, LOC110431942

Amino acid metabolism > biosynthesis > pyruvate family > pyruvate-derived amino acids > leucine (5):
LOC8071409, LOC8055458, LOC8073966, LOC8085635, LOC8055065

Identifier: 4.1.3.2
Parent bin: Amino acid metabolism > biosynthesis > pyruvate family
Child terms with annotated genes: Amino acid metabolism > biosynthesis > pyruvate family > pyruvate-derived amino acids > acetolactate synthase complex (3); Amino acid metabolism > biosynthesis > pyruvate family > pyruvate-derived amino acids > ketol-acid reductoisomerase (2); Amino acid metabolism > biosynthesis > pyruvate family > pyruvate-derived amino acids > dihydroxy-acid dehydratase (1); Amino acid metabolism > biosynthesis > pyruvate family > pyruvate-derived amino acids > valine/leucine/isoleucine aminotransferase (4); Amino acid metabolism > biosynthesis > pyruvate family > pyruvate-derived amino acids > leucine (5)
